Organism: Homo sapiens
Evidence: text mining, prediction, high-throughput screens or automatic expansion of pathway diagrams; not curated as such by hand

Text-mined or predicted regulation:
- JUN (Transcription factor Jun) induces transcription of [this gene product] [ExTRI; PMID 20862675]
- MYB (Transcriptional activator Myb) induces transcription of [this gene product] [ExTRI; PMID 23660402]
- Transcription factors without a cited paper, each regulates transcription of [this gene product]: CTCF, E2F1, FOS, FOXA1, GATA3, STAT1 [PAZAR, DoRothEA confidence D]

Target: NPY6R
Identifier: Q99463
Protein name: Putative neuropeptide Y receptor type 6